Methylglyoxal degradation in Labeo rohita

Class: Secondary metabolite metabolism. Proteins placed by automatic annotation (unreviewed entries).

Other members. Genes: ROHU_011049 (A0A498LP57)
